Organism: Cyclobacterium marinum DSM 745, genome GCF_000222485.1 (Bacteroidota); 8 of 9 orthologous groups of one pathway present.

- FolE, GTP cyclohydrolase I (COG0302; EC 3.5.4.16): CYCMA_RS04800 (WP_014019046.1, 233 aa), CYCMA_RS12225 (WP_014020509.1, 217 aa)
  GTP + H2O = 7,8-dihydroneopterin 3'-triphosphate + formate + H(+)
- NIF3, GTP cyclohydrolase II (COG0327; EC 3.5.4.16): CYCMA_RS15705 (WP_014021194.1, 366 aa)
  GTP + H2O = 7,8-dihydroneopterin 3'-triphosphate + formate + H(+)
- PhoA, Alkaline phosphatase (COG1785; EC 3.1.3.1): CYCMA_RS18840 (WP_014021803.1, 613 aa)
  a phosphate monoester + H2O = an alcohol + phosphate
- FolB, Dihydroneopterin aldolase (COG1539; EC 4.1.2.25): CYCMA_RS13115 (WP_014020680.1, 121 aa)
  7,8-dihydroneopterin = 6-hydroxymethyl-7,8-dihydropterin + glycolaldehyde
- FolK, 7,8-dihydro-6-hydroxymethylpterin-pyrophosphokinase (COG0801; EC 2.7.6.3): CYCMA_RS04470 (WP_014018978.1, 162 aa)
  6-hydroxymethyl-7,8-dihydropterin + ATP = (7,8-dihydropterin-6-yl)methyl diphosphate + AMP + H(+)
- FolP, Dihydropteroate synthase (COG0294; EC 2.5.1.15): CYCMA_RS12480 (WP_014020558.1, 294 aa)
  (7,8-dihydropterin-6-yl)methyl diphosphate + 4-aminobenzoate = 7,8-dihydropteroate + diphosphate
- FolC, Folylpolyglutamate synthase/Dihydrofolate synthase (COG0285; EC 6.3.2.12;EC 6.3.2.17): CYCMA_RS21060 (WP_014022245.1, 435 aa)
  7,8-dihydropteroate + L-glutamate + ATP = 7,8-dihydrofolate + ADP + phosphate + H(+); (6S)-5,6,7,8-tetrahydrofolyl-(gamma-L-Glu)(n) + L-glutamate + ATP = (6S)-5,6,7,8-tetrahydrofolyl-(gamma-L-Glu)(n+1) + ADP + phosphate + H(+)
- FolA, Dihydrofolate reductase (COG0262; EC 1.5.1.3): CYCMA_RS07440 (WP_014019563.1, 186 aa), CYCMA_RS10930 (WP_014020251.1, 176 aa), CYCMA_RS14980 (WP_014021046.1, 167 aa), CYCMA_RS20140 (WP_014022061.1, 181 aa)
  (6S)-5,6,7,8-tetrahydrofolate + NADP(+) = 7,8-dihydrofolate + NADPH + H(+)
Not found in this genome: FolE2 (COG1469)

Pathway or system: Folate biosynthesis.
